Fatty acid metabolism in Clytia hemisphaerica

Class: Lipid metabolism. Proteins placed by automatic annotation (unreviewed entries).

Member. Genes: CLYHEMG018783 (A0A7M5X6L3)
  butanoyl-CoA + H2O = butanoate + CoA + H(+) [RHEA:40111]
Other members. Genes: CLYHEMG018913 (A0A7M5X7C2)
